Pathway: Butanoate metabolism - Solobacterium moorei
KEGG pathway smoe00650
Organism: Solobacterium moorei (Prokaryotes > Bacteria > other Bacillota > Solobacterium)
Derived from the reference map by orthology, which does not show that the pathway is active here.
Class: Metabolism > Carbohydrate metabolism

Reactions:
  Pyruvate => Acetyl-CoA. Acetyl-CoA + Formate <=> CoA + Pyruvate (R00212, EC 2.3.1.54). Catalysed by formate C-acetyltransferase: pflB (RGT18_25080).
  (S)-2-Acetolactate => (R)-Acetoin. (S)-2-Acetolactate <=> (R)-Acetoin + CO2 (R02948, EC 4.1.1.5). Catalysed by acetolactate decarboxylase: budA (RGT18_23820).
  Pyruvate => Acetyl-CoA. 2 Reduced ferredoxin + Acetyl-CoA + CO2 + 2 H+ <=> 2 Oxidized ferredoxin + Pyruvate + CoA (R01196, EC 1.2.7.1). Catalysed by pyruvate-ferredoxin/flavodoxin oxidoreductase: nifJ (RGT18_14620).
  Butanal => Butanoyl-CoA. Butanal + CoA + NAD+ <=> Butanoyl-CoA + NADH + H+ (R01172, EC 1.2.1.10). Catalysed by acetaldehyde dehydrogenase / alcohol dehydrogenase: adhE (RGT18_19810).
